One subsystem of AGORA2 Anaerotignum lactatifermentans DSM 14214, a genome-scale metabolic model of Anaerotignum lactatifermentans DSM 14214, version 2.01: 45 reactions and 32 genes.

reaction | equation | compartment | EC | gene rule | PMID
Adenylate Kinase | AMP + ATP ⇌ 2 ADP | cytosol | 2.7.4.3 | BUB35_RS10050 | -
Adenylate Cyclase | ATP → 3,5-cyclic AMP(1-) + Diphosphate | cytosol | 4.6.1.1 | (BUB35_RS17990 or BUB35_RS10500) or (BUB35_RS10500 or BUB35_RS17990) | -
ADPribose Diphosphatase | ADPribose + H2O → AMP + 2 H+ + alpha-D-Ribose 5-phosphate | cytosol | 3.6.1.13 | BUB35_RS06005 | -
Adenylosuccinate Synthase | L-aspartate + GTP + IMP → N6-(1,2-Dicarboxyethyl)-AMP + GDP + 2 H+ + phosphate | cytosol | 6.3.4.4 | BUB35_RS04105 | -
Ap4A hydrolase | P(1),P(4)-bis(5-adenosyl) tetraphosphate(4-) + H2O → 2 ADP + 2 H+ | cytosol | 3.6.1.41 | BUB35_RS02675 | -
3, 5-Bisphosphate Nucleotidase | H2O + adenosine 3,5-bismonophosphate(4-) → AMP + phosphate | cytosol | 3.1.3.7, 3.1.3.97 | - | -
ATPcytidine 5-Phosphotransferase | ATP + Cytidine → ADP + CMP + H+ | cytosol | 2.7.1.213, 2.7.1.48 | BUB35_RS08555 or BUB35_RS02720 | -
cytidine kinase (GTP) | Cytidine + GTP → CMP + GDP + H+ | cytosol | 2.7.1.213, 2.7.1.48 | BUB35_RS08555 or BUB35_RS02720 | -
ITPcytidine 5-phosphotransferase | Cytidine + ITP(3-) → CMP + H+ + IDP(3-) | cytosol | 2.7.4.14 | BUB35_RS06035 or BUB35_RS06045 or BUB35_RS07890 or BUB35_RS04395 | -
Cytidylate Kinase (CMP) | ATP + CMP ⇌ ADP + CDP | cytosol | 2.7.4.14, 2.7.4.25 | BUB35_RS07890 or BUB35_RS06035 or BUB35_RS06045 or BUB35_RS04395 | -
Cytidylate Kinase (dCMP) | ATP + dCMP ⇌ ADP + dCDP | cytosol | 2.7.4.13, 2.7.4.14, 2.7.4.25 | BUB35_RS06045 or BUB35_RS06035 or BUB35_RS07890 or BUB35_RS04395 | -
Deoxyguanylate Kinase (dGMP:ATP) | ATP + dGMP ⇌ ADP + dGDP | cytosol | 2.7.4.12, 2.7.4.13, 2.7.4.8 | BUB35_RS14490 | -
Deoxyuridine Kinase (ATP:Deoxyuridine) | ATP + Deoxyuridine → ADP + dUMP + H+ | cytosol | 2.7.1.145, 2.7.1.21 | BUB35_RS03420 | -
Thymidylate Synthase | dUMP + 5,10-Methylenetetrahydrofolate → 7,8-Dihydrofolate + dTMP | cytosol | 2.1.1.45 | BUB35_RS13300 | -
DTMP Kinase | ATP + dTMP → ADP + dTDP | cytosol | 2.7.4.12, 2.7.4.13, 2.7.4.9 | BUB35_RS00930 | -
Nucleoside-Diphosphate Kinase (ATP:dTDP) | ATP + dTDP ⇌ ADP + dTTP | cytosol | 2.7.4.6 | - | -
Deoxyuridine Phosphorylase | Deoxyuridine + phosphate ⇌ 2-Deoxy-D-ribose 1-phosphate + uracil | cytosol | 2.4.2.1, 2.4.2.2, 2.4.2.3, 2.4.2.4 | BUB35_RS15920 or BUB35_RS16790 | -
IMP Dehydrogenase | H2O + IMP + NAD+ → H+ + NADH + Xanthosine 5-phosphate | cytosol | 1.1.1.205 | BUB35_RS05865 | -
GMP Synthase | ATP + L-glutamine + H2O + Xanthosine 5-phosphate → AMP + L-glutamate + GMP + 2 H+ + Diphosphate | cytosol | 6.3.5.2 | BUB35_RS09335 or BUB35_RS04515 or BUB35_RS05220 | -
Guanylate Kinase (GMP:ATP) | ATP + GMP ⇌ ADP + GDP | cytosol | 2.7.4.8 | BUB35_RS14490 | -
guanylate kinase (GMPdATP) | dATP + GMP ⇌ dADP + GDP | cytosol | 2.7.4.8 | BUB35_RS14490 | -
ATP:AMP Phosphotransferase Ec:2.7.4.11 | ATP + dAMP(2-) ⇌ ADP + dADP | cytosol | 2.7.4.11 | BUB35_RS10050 | -
5-Nucleotidase (GMP) | GMP + H2O → Guanosine + phosphate | cytosol | 3.1.3.5 | BUB35_RS13175 | -
Guanosine ribohydrolase | Guanosine + H2O → Guanine + D-ribose | cytosol | 3.2.2.1 | BUB35_RS10750 or BUB35_RS10330 or BUB35_RS10325 | -
5-Nucleotidase (XMP) | H2O + Xanthosine 5-phosphate → phosphate + xanthosine | cytosol | 3.1.3.5 | BUB35_RS13175 | -
Purine-Nucleoside Phosphorylase (Xanthosine) | phosphate + xanthosine ⇌ alpha-D-Ribose 1-phosphate + Xanthine | cytosol | 2.4.2.-, 2.4.2.1 | BUB35_RS15920 | -
Purine-Nucleoside Phosphorylase (Adenosine) | Adenosine + phosphate ⇌ Adenine + alpha-D-Ribose 1-phosphate | cytosol | 2.4.2.1 | BUB35_RS15920 | -
adenine deaminase | Adenine + H2O + H+ → Hypoxanthine + Ammonium | cytosol | 3.5.4.2 | BUB35_RS10395 or BUB35_RS10390 | -
Xanthosine hydrolase | H2O + xanthosine → D-ribose + Xanthine | cytosol | 3.2.2.8 | BUB35_RS10750 or BUB35_RS10330 or BUB35_RS10325 | -
Inosine hydrolase | H2O + Inosine → Hypoxanthine + D-ribose | cytosol | 3.2.2.8 | BUB35_RS10750 or BUB35_RS10330 or BUB35_RS10325 | -
Nucleoside-Diphosphate Kinase (ATP:GDP) | ATP + GDP ⇌ ADP + GTP | cytosol | 2.7.4.6 | - | -
Nucleoside-Diphosphate Kinase (ATP:UDP) | ATP + UDP ⇌ ADP + UTP | cytosol | 2.7.4.6 | - | -
CTP Synthase (NH3) | ATP + Ammonium + UTP → ADP + CTP + 2 H+ + phosphate | cytosol | 6.3.4.2 | BUB35_RS09300 | -
ribonucleoside-triphosphate reductase (CTP) | CTP + Reduced thioredoxin → dCTP + H2O + Oxidized thioredoxin | cytosol | 1.17.4.2 | BUB35_RS06525 or BUB35_RS02870 | -
UTPcytidine 5-phosphotransferase | Cytidine + UTP → CMP + H+ + UDP | cytosol | 2.7.1.48 | BUB35_RS08555 or BUB35_RS02720 | -
ribonucleoside-triphosphate reductase (UTP) | Reduced thioredoxin + UTP → dUTP + H2O + Oxidized thioredoxin | cytosol | 1.17.4.2 | BUB35_RS02870 or BUB35_RS06525 | -
5-Nucleotidase (dAMP) | dAMP(2-) + H2O → 2-deoxyadenosine + phosphate | cytosol | 3.1.3.5, 3.1.3.89 | BUB35_RS13175 | -
5-Nucleotidase (AMP) | AMP + H2O → Adenosine + phosphate | cytosol | 3.1.3.5 | BUB35_RS13175 | -
5-Nucleotidase (dGMP) | dGMP + H2O → Deoxyguanosine + phosphate | cytosol | 3.1.3.5, 3.1.3.89 | BUB35_RS13175 | -
ribonucleoside-triphosphate reductase (ATP) | ATP + Reduced thioredoxin → dATP + H2O + Oxidized thioredoxin | cytosol | 1.17.4.2 | BUB35_RS02870 or BUB35_RS06525 | -
ribonucleoside-triphosphate reductase (GTP) | GTP + Reduced thioredoxin → dGTP + H2O + Oxidized thioredoxin | cytosol | 1.17.4.2 | BUB35_RS06525 or BUB35_RS02870 | -
Nucleoside triphosphate tripolyhydrolase | dGTP + H2O → Deoxyguanosine + triphosphate(5-) | cytosol | 3.1.5.1 | BUB35_RS02695 | -
adenylate kinase (Inorganic triphosphate) | AMP + triphosphate(5-) ⇌ ADP + Diphosphate | cytosol | 2.7.4.3 | BUB35_RS10050 | -
Thymidine Kinase (ATP:Thymidine) | ATP + Thymidine → ADP + dTMP + H+ | cytosol | 2.7.1.145, 2.7.1.21 | BUB35_RS03420 | -
UMP Kinase | ATP + UMP ⇌ ADP + UDP | cytosol | 2.7.4.14, 2.7.4.22, 2.7.4.4 | - | -

Subsystem: Nucleotide interconversion